L-phenylalanine biosynthesis in Candidatus Hydrogenisulfobacillus filiaventi

Class: Amino-acid biosynthesis. Proteins placed by automatic annotation (unreviewed entries).

Sub-pathway: phenylpyruvate from prephenate
Step 1 of 1: prephenate dehydratase (EC 4.2.1.51). Genes: R50_0817 (A0A6F8ZFB3)
  prephenate + H(+) = 3-phenylpyruvate + CO2 + H2O [RHEA:21648]
